UDP-alpha-D-glucuronate biosynthesis in Trametes coccinea BRFM310

Class: Nucleotide-sugar biosynthesis. Proteins placed by automatic annotation (unreviewed entries).

Sub-pathway: UDP-alpha-D-glucuronate from UDP-alpha-D-glucose
Step 1 of 1: UDP-glucose 6-dehydrogenase (EC 1.1.1.22). Genes: PYCCODRAFT_1453236 (A0A1Y2IHM2)
  UDP-alpha-D-glucose + 2 NAD(+) + H2O = UDP-alpha-D-glucuronate + 2 NADH + 3 H(+) [RHEA:23596]
